One subsystem of Lachancea_fermentati (Yeast-Species-GEMs, models), a genome-scale metabolic model of Lachancea fermentati: 35 reactions and 37 genes.

1. alanyl-tRNA synthetase, EC 6.1.1.7
   ATP + L-alanine + tRNA(Ala) => Ala-tRNA(Ala) + AMP + diphosphate  (cytoplasm)
   Genes: A0A1G4MCG9_LACFM

2. amidase, EC 6.3.5.7
   4-guanidinobutanamide + H2O => 4-guanidinobutanoic acid + ammonium  (cytoplasm)
   Genes: A0A1G4M783_LACFM or A0A1G4ME34_LACFM

3. arginyl-tRNA synthetase, EC 6.1.1.19
   ATP + L-arginine + tRNA(Arg) => AMP + Arg-tRNA(Arg) + diphosphate  (cytoplasm)
   Genes: A0A1G4MBM5_LACFM

4. arginyl-tRNA synthetase, EC 6.1.1.19
   ATP + L-arginine + tRNA(Arg) => AMP + Arg-tRNA(Arg) + diphosphate  (mitochondrion)
   Genes: A0A1G4MBM5_LACFM

5. Asparaginyl-tRNA synthetase, EC 6.1.1.22
   ATP + L-asparagine + tRNA(Asn) => AMP + Asn-tRNA(Asn) + diphosphate  (cytoplasm)
   Genes: A0A1G4MFU5_LACFM or A0A1G4MFD6_LACFM

6. Aspartyl-tRNA synthetase, EC 6.1.1.12
   ATP + L-aspartate + tRNA(Asp) => AMP + Asp-tRNA(Asp) + diphosphate  (cytoplasm)
   Genes: A0A1G4MKK2_LACFM

7. Aspartyl-tRNA synthetase, EC 6.1.1.12
   ATP + L-aspartate + tRNA(Asp) => AMP + Asp-tRNA(Asp) + diphosphate  (mitochondrion)
   Genes: A0A1G4MIJ0_LACFM

8. cysteinyl-tRNA synthetase, EC 6.1.1.16
   ATP + L-cysteine + tRNA(Cys) => AMP + Cys-tRNA(Cys) + diphosphate  (cytoplasm)
   Genes: A0A1G4MH24_LACFM

9. glutaminyl-tRNA synthetase, EC 6.1.1.18
   ATP + L-glutamine + tRNA(Gln) => AMP + diphosphate + Gln-tRNA(Gln)  (cytoplasm)
   Genes: A0A1G4MCM1_LACFM

10. glutamyl-tRNA synthetase, EC 6.1.1.17
   ATP + L-glutamate + tRNA(Glu) => AMP + diphosphate + Glu-tRNA(Glu)  (cytoplasm)
   Genes: A0A1G4MGI7_LACFM

11. glutamyl-tRNA synthetase, EC 6.1.1.17
   ATP + L-glutamate + tRNA(Glu) => AMP + diphosphate + Glu-tRNA(Glu)  (mitochondrion)
   Genes: A0A1G4MBX2_LACFM

12. glycyl-tRNA synthetase, EC 6.1.1.14
   ATP + L-glycine + tRNA(Gly) => AMP + diphosphate + Gly-tRNA(Gly)  (cytoplasm)
   Genes: A0A1G4MBV4_LACFM

13. histidyl-tRNA synthetase, EC 6.1.1.21
   ATP + L-histidine + tRNA(His) => AMP + diphosphate + His-tRNA(His)  (cytoplasm)
   Genes: A0A1G4M8J0_LACFM

14. histidyl-tRNA synthetase, EC 6.1.1.21
   ATP + L-histidine + tRNA(His) => AMP + diphosphate + His-tRNA(His)  (mitochondrion)
   Genes: A0A1G4M8J0_LACFM

15. isoleucyl-tRNA synthetase, EC 6.1.1.5
   ATP + L-isoleucine + tRNA(Ile) => AMP + diphosphate + Ile-tRNA(Ile)  (cytoplasm)
   Genes: A0A1G4M7F6_LACFM

16. isoleucyl-tRNA synthetase, EC 6.1.1.5
   ATP + L-isoleucine + tRNA(Ile) => AMP + diphosphate + Ile-tRNA(Ile)  (mitochondrion)
   Genes: A0A1G4MIG7_LACFM

17. leucyl-tRNA synthetase, EC 6.1.1.4
   ATP + L-leucine + tRNA(Leu) => AMP + diphosphate + Leu-tRNA(Leu)  (cytoplasm)
   Genes: A0A1G4MHH1_LACFM

18. leucyl-tRNA synthetase, EC 6.1.1.4
   ATP + L-leucine + tRNA(Leu) => AMP + diphosphate + Leu-tRNA(Leu)  (mitochondrion)
   Genes: A0A1G4MD62_LACFM

19. lysyl-tRNA synthetase, EC 6.1.1.6
   ATP + L-lysine + tRNA(Lys) => AMP + diphosphate + Lys-tRNA(Lys)  (cytoplasm)
   Genes: A0A1G4MCP0_LACFM

20. lysyl-tRNA synthetase, EC 6.1.1.6
   ATP + L-lysine + tRNA(Lys) => AMP + diphosphate + Lys-tRNA(Lys)  (mitochondrion)
   Genes: A0A1G4ME29_LACFM

21. methionyl-tRNA synthetase, EC 6.1.1.10
   ATP + L-methionine + tRNA(Met) => AMP + diphosphate + Met-tRNA(Met)  (cytoplasm)
   Genes: A0A1G4MEC3_LACFM

22. methionyl-tRNA synthetase, EC 6.1.1.10
   ATP + L-methionine + tRNA(Met) => AMP + diphosphate + Met-tRNA(Met)  (mitochondrion)
   Genes: A0A1G4ME96_LACFM

23. methionyl-tRNA formyltransferase, EC 2.1.2.9
   10-formyl-THF + Met-tRNA(Met) => fMet-tRNA(fMet) + H+ + THF  (mitochondrion)
   Genes: A0A1G4MB02_LACFM

24. phenylalanyl-tRNA synthetase, EC 6.1.1.20
   ATP + L-phenylalanine + tRNA(Phe) => AMP + diphosphate + Phe-tRNA(Phe)  (cytoplasm)
   Genes: A0A1G4M819_LACFM and A0A1G4M7L2_LACFM

25. phenylalanyl-tRNA synthetase, EC 6.1.1.20
   ATP + L-phenylalanine + tRNA(Phe) => AMP + diphosphate + Phe-tRNA(Phe)  (mitochondrion)
   Genes: A0A1G4MII2_LACFM or A0A1G4MIN7_LACFM

26. prolyl-tRNA synthetase, EC 6.1.1.15
   ATP + L-proline + tRNA(Pro) => AMP + diphosphate + H+ + Pro-tRNA(Pro)  (cytoplasm)
   Genes: A0A1G4MFQ5_LACFM

27. seryl-tRNA synthetase, EC 6.1.1.11
   ATP + L-serine + tRNA(Ser) => AMP + diphosphate + Ser-tRNA(Ser)  (cytoplasm)
   Genes: A0A1G4MCP3_LACFM or A0A1G4MFW5_LACFM

28. threonyl-tRNA synthetase, EC 6.1.1.3
   ATP + L-threonine + tRNA(Thr) => AMP + diphosphate + Thr-tRNA(Thr)  (cytoplasm)
   Genes: A0A1G4M855_LACFM

29. threonyl-tRNA synthetase, EC 6.1.1.3
   ATP + L-threonine + tRNA(Thr) => AMP + diphosphate + Thr-tRNA(Thr)  (mitochondrion)
   Genes: A0A1G4M6J5_LACFM

30. tryptophanyl-tRNA synthetase, EC 6.1.1.2
   ATP + L-tryptophan + tRNA(Trp) => AMP + diphosphate + Trp-tRNA(Trp)  (cytoplasm)
   Genes: A0A1G4MCP7_LACFM

31. tryptophanyl-tRNA synthetase, EC 6.1.1.2
   ATP + L-tryptophan + tRNA(Trp) => AMP + diphosphate + Trp-tRNA(Trp)  (mitochondrion)
   Genes: A0A1G4MEI2_LACFM

32. tyrosyl-tRNA synthetase, EC 6.1.1.1
   ATP + L-tyrosine + tRNA(Tyr) => AMP + diphosphate + Tyr-tRNA(Tyr)  (cytoplasm)
   Genes: A0A1G4M6Y3_LACFM

33. tyrosyl-tRNA synthetase, EC 6.1.1.1
   ATP + L-tyrosine + tRNA(Tyr) => AMP + diphosphate + Tyr-tRNA(Tyr)  (mitochondrion)
   Genes: A0A1G4MIB3_LACFM

34. valyl-tRNA synthetase, EC 6.1.1.9
   ATP + L-valine + tRNA(Val) => AMP + diphosphate + Val-tRNA(Val)  (cytoplasm)
   Genes: A0A1G4MD66_LACFM

35. valyl-tRNA synthetase, EC 6.1.1.9
   ATP + L-valine + tRNA(Val) => AMP + diphosphate + Val-tRNA(Val)  (mitochondrion)
   Genes: A0A1G4MD66_LACFM

Subsystem: Aminoacyl-tRNA biosynthesis